Menaquinone biosynthesis in Chloropsis cyanopogon

Class: Quinol/quinone metabolism. Proteins placed by automatic annotation (unreviewed entries).

Member: 4-hydroxybenzoate polyprenyltransferase (EC 2.5.1.39). Genes: Ubiad1 (CHLCYA_R03628, A0A852ADD1)
  menadiol + (2E,6E,10E)-geranylgeranyl diphosphate = menaquinol-4 + diphosphate [RHEA:74083]
  all-trans-decaprenyl diphosphate + 4-hydroxybenzoate = 4-hydroxy-3-(all-trans-decaprenyl)benzoate + diphosphate [RHEA:44564]
